Steroid degradation - Metabacillus elymi
KEGG pathway meku00984
Organism: Metabacillus elymi (Prokaryotes > Bacteria > Bacilli > Metabacillus)
Genes are placed on KEGG's reference pathway by orthology. The organism may not use every step.
Class: Metabolism > Xenobiotics biodegradation and metabolism

[Reactions]
3-[(3aS,4S,5R,7aS)-5-Hydroxy-7a-methyl-1-oxooctahydro-1H-inden-4-yl]-3-oxopropanoyl-CoA => Acetyl-CoA + (3aS,4S,5R,7aS)-5-Hydroxy-7a-methyl-1-oxooctahydro-1H-indene-4-carboxyl-CoA. 3-[(3aS,4S,5R,7aS)-5-Hydroxy-7a-methyl-1-oxooctahydro-1H-inden-4-yl]-3-oxopropanoyl-CoA + CoA <=> (3aS,4S,5R,7aS)-5-Hydroxy-7a-methyl-1-oxooctahydro-1H-indene-4-carboxyl-CoA + Acetyl-CoA (R13479, EC 2.3.1.16). Catalysed by acetyl-CoA acyltransferase: HUW50_04895.
9-Carboxy-6-methyl-3,7-dioxononanoyl-CoA => Acetyl-CoA + 7-Carboxy-4-methyl-5-oxoheptanoyl-CoA. 9-Carboxy-6-methyl-3,7-dioxononanoyl-CoA + CoA <=> 7-Carboxy-4-methyl-5-oxoheptanoyl-CoA + Acetyl-CoA (R13483, EC 2.3.1.16). Catalysed by acetyl-CoA acyltransferase: HUW50_04895.
3,24-Dioxocholest-4-en-26-oyl-CoA => Propanoyl-CoA + 3-Oxochol-4-en-24-oyl-CoA. 3,24-Dioxocholest-4-en-26-oyl-CoA + CoA <=> 3-Oxochol-4-en-24-oyl-CoA + Propanoyl-CoA (R13467, EC 2.3.1.16). Catalysed by acetyl-CoA acyltransferase: HUW50_04895.
3,22-Dioxochol-4-en-24-oyl-CoA => Acetyl-CoA + 3-Oxopregnene-20-carboxyl-CoA. 3,22-Dioxochol-4-en-24-oyl-CoA + CoA <=> 3-Oxopregnene-20-carboxyl-CoA + Acetyl-CoA (R13471, EC 2.3.1.16). Catalysed by acetyl-CoA acyltransferase: HUW50_04895.
